# ZNF883
Organism: Homo sapiens
Evidence: text mining, prediction, high-throughput screens or automatic expansion of pathway diagrams; not curated as such by hand
Identifier: P0CG24
Protein name: Zinc finger protein 883

Text-mined or predicted regulation:
1. Transcription factors without a cited paper, each regulates transcription of ZNF883: CTCF, EGR1, FOXA1, HNF4A, STAT1 [PAZAR, DoRothEA confidence D]; SETDB1, ZNF274 [ReMap, DoRothEA confidence D]

Intercellular roles and location: intracellular